Asparagine biosynthesis in Haladaptatus halobius PSR5

Genome GCF_020618475.1 (Euryarchaeota); 1 of 2 orthologous groups present.

- AsnB, Asparagine synthetase B (glutamine-hydrolyzing) (COG0367; EC 6.3.5.4): LIW51_RS04375 (WP_227376002.1, 356 aa), LIW51_RS20960 (WP_227376954.1, 593 aa), LIW51_RS22320 (WP_227377279.1, 638 aa), LIW51_RS30280 (WP_227379246.1, 572 aa), LIW51_RS34070 (WP_227380444.1, 592 aa)
Not found in this genome: AsnA (COG2502)
